Organism: Dioscorea dumetorum
Source: MapMan bin assignment (PLAZA 5.0)

Genes assigned to this bin (7):
DDU550G0187, DDU256G0490, DDU002G0531, DDU903G0010, DDU743G0144, DDU666G0008, DDU059G0089

MapMan bin: Solute transport > carrier-mediated transport > DMT superfamily > NST-TPT group > nucleotide sugar transporter (UUAT)
Identifier: 24.2.1.1.11
Parent bin: Solute transport > carrier-mediated transport > DMT superfamily > NST-TPT group
